A KEGG organism pathway
Organism: Salicibibacter cibarius (Prokaryotes > Bacteria > Bacilli > Salicibibacter)
Projected from a reference pathway through KEGG orthologs, so not all of it need apply to this organism.

Reaction sequence 1:
(1) D-Fructose 6-phosphate + D-Glyceraldehyde 3-phosphate <=> D-Erythrose 4-phosphate + D-Xylulose 5-phosphate (R01067, EC 2.2.1.1). Catalysed by transketolase: HUG15_13755, HUG15_13760, tkt (HUG15_12125).
(2) D-Erythrose 4-phosphate + D-Fructose 6-phosphate <=> Sedoheptulose 7-phosphate + D-Glyceraldehyde 3-phosphate. Sedoheptulose 7-phosphate + D-Glyceraldehyde 3-phosphate <=> D-Erythrose 4-phosphate + D-Fructose 6-phosphate (R08575, EC 2.2.1.2). Catalysed by transaldolase: fsa (HUG15_22080).
(3) Sedoheptulose 7-phosphate + D-Glyceraldehyde 3-phosphate <=> D-Ribose 5-phosphate + D-Xylulose 5-phosphate (R01641, EC 2.2.1.1). Catalysed by transketolase: HUG15_13755, HUG15_13760, tkt.
(4) D-Xylulose 5-phosphate <=> D-Ribulose 5-phosphate. D-Ribulose 5-phosphate <=> D-Xylulose 5-phosphate (R01529, EC 5.1.3.1). Catalysed by ribulose-phosphate 3-epimerase: HUG15_14405.
(5) D-Ribulose 5-phosphate <=> D-Ribose 5-phosphate. D-Ribose 5-phosphate <=> D-Ribulose 5-phosphate (R01056, EC 5.3.1.6). Catalysed by ribose 5-phosphate isomerase B: rpiB (HUG15_22010).

Reaction sequence 2 (genes listed for only part of it):
(1) beta-D-Glucose 6-phosphate => D-Glucono-1,5-lactone 6-phosphate. Reaction R02736 or R10907. No gene is listed for this step.
(2) D-Glucono-1,5-lactone 6-phosphate => 6-Phospho-D-gluconate. Reaction R02035. No gene is listed for this step.
(3) 6-Phospho-D-gluconate => D-Ribulose 5-phosphate. Reaction R01528 or R10221. No gene is listed for this step.
(4) D-Ribulose 5-phosphate <=> D-Xylulose 5-phosphate. Reaction R01529 (HUG15_14405), as in step 4 of reaction sequence 1.
(5) From the product of step 3: D-Ribulose 5-phosphate <=> D-Ribose 5-phosphate. Reaction R01056 (rpiB), as in step 5 of reaction sequence 1.
(6) D-Ribose 5-phosphate + D-Xylulose 5-phosphate <=> Sedoheptulose 7-phosphate + D-Glyceraldehyde 3-phosphate. Reaction R01641 (HUG15_13755, HUG15_13760, tkt), as in step 3 of reaction sequence 1.
(7) Sedoheptulose 7-phosphate + D-Glyceraldehyde 3-phosphate <=> D-Erythrose 4-phosphate + D-Fructose 6-phosphate. Reaction R08575 (fsa), as in step 2 of reaction sequence 1.
(8) D-Erythrose 4-phosphate + D-Xylulose 5-phosphate <=> D-Fructose 6-phosphate + D-Glyceraldehyde 3-phosphate. Reaction R01067 (HUG15_13755, HUG15_13760, tkt), as in step 1 of reaction sequence 1.
(9) D-Fructose 6-phosphate <=> alpha-D-Glucose 6-phosphate. alpha-D-Glucose 6-phosphate <=> D-Fructose 6-phosphate (R13199, EC 5.3.1.9). Catalysed by glucose-6-phosphate isomerase: HUG15_19020.
(10) alpha-D-Glucose 6-phosphate <=> beta-D-Glucose 6-phosphate (R02739, EC 5.3.1.9). Catalysed by glucose-6-phosphate isomerase: HUG15_19020.

Further reactions:
* D-Fructose 6-phosphate => D-Fructose 1,6-bisphosphate. ATP + D-Fructose 6-phosphate <=> ADP + D-Fructose 1,6-bisphosphate (R00756, EC 2.7.1.11). Catalysed by 6-phosphofructokinase 1: pfkA (HUG15_18055).
* D-Fructose 1,6-bisphosphate <=> D-Glyceraldehyde 3-phosphate. D-Fructose 1,6-bisphosphate <=> Glycerone phosphate + D-Glyceraldehyde 3-phosphate (R01068, EC 4.1.2.13). Catalysed by fructose-bisphosphate aldolase, class I: HUG15_13555.
* 2-Dehydro-3-deoxy-6-phospho-D-gluconate <=> D-Glyceraldehyde 3-phosphate + Pyruvate (R05605, EC 4.1.2.14). Catalysed by 2-dehydro-3-deoxyphosphogluconate aldolase / (4S)-4-hydroxy-2-oxoglutarate aldolase: HUG15_01560.
* D-Ribose 5-phosphate <=> 5-Phospho-alpha-D-ribose 1-diphosphate. ATP + D-Ribose 5-phosphate <=> AMP + 5-Phospho-alpha-D-ribose 1-diphosphate (R01049, EC 2.7.6.1). Catalysed by ribose-phosphate pyrophosphokinase: HUG15_00645, HUG15_03820.
* 2-Dehydro-3-deoxy-D-gluconate => 2-Dehydro-3-deoxy-6-phospho-D-gluconate. ATP + 2-Dehydro-3-deoxy-D-gluconate <=> ADP + 2-Dehydro-3-deoxy-6-phospho-D-gluconate (R01541, EC 2.7.1.45). Catalysed by 2-dehydro-3-deoxygluconokinase: HUG15_01565.
* D-Fructose 1,6-bisphosphate => D-Fructose 6-phosphate. D-Fructose 1,6-bisphosphate + H2O <=> D-Fructose 6-phosphate + Orthophosphate (R00762, EC 3.1.3.11). Catalysed by fructose-1,6-bisphosphatase II: glpX (HUG15_19300), glpX (HUG15_22070).
* alpha-D-Glucose 6-phosphate <=> beta-D-Fructose 6-phosphate (R02740, EC 5.3.1.9). Catalysed by glucose-6-phosphate isomerase: HUG15_19020.
* D-Gluconic acid <=> 2-Keto-D-gluconic acid. D-Gluconic acid + NADP+ <=> 2-Keto-D-gluconic acid + NADPH + H+ (R01739, EC 1.1.1.215). Catalysed by glyoxylate/hydroxypyruvate/2-ketogluconate reductase: HUG15_16650.
* D-Gluconic acid => 2-Keto-D-gluconic acid. D-Gluconic acid + FAD <=> 2-Keto-D-gluconic acid + FADH2 (R01741, EC 1.1.99.3). Catalysed by gluconate 2-dehydrogenase alpha chain: HUG15_15490, HUG15_17995, HUG15_08090; gluconate 2-dehydrogenase gamma chain: HUG15_15495, HUG15_18000, HUG15_08085.
* alpha-D-Ribose 1-phosphate <=> D-Ribose 5-phosphate (R01057, EC 5.4.2.2, 5.4.2.7). Catalysed by phosphoglucomutase: HUG15_08520; phosphopentomutase: HUG15_02965, deoB (HUG15_10560).
* 2-Deoxy-D-ribose 1-phosphate <=> 2-Deoxy-D-ribose 5-phosphate (R02749, EC 5.4.2.7). Catalysed by phosphopentomutase: HUG15_02965, deoB.
* 2-Deoxy-D-ribose 5-phosphate <=> D-Glyceraldehyde 3-phosphate. 2-Deoxy-D-ribose 5-phosphate <=> D-Glyceraldehyde 3-phosphate + Acetaldehyde (R01066, EC 4.1.2.4). Catalysed by deoxyribose-phosphate aldolase: deoC (HUG15_18275).

The pathway described above: Pentose phosphate pathway - Salicibibacter cibarius
KEGG pathway scia00030
Class: Metabolism > Carbohydrate metabolism

The pentose phosphate pathway is a process of glucose turnover that produces NADPH as reducing equivalents and pentoses as essential parts of nucleotides. There are two different phases in the pathway. One is irreversible oxidative phase in which glucose-6P is converted to ribulose-5P by oxidative decarboxylation, and NADPH is generated. The other is reversible non-oxidative phase in which phosphorylated sugars are interconverted to generate xylulose-5P, ribulose-5P, and ribose-5P. Phosphoribosyl pyrophosphate (PRPP) formed from ribose-5P is an activated compound used in the biosynthesis of histidine and purine/pyrimidine nucleotides. This pathway map also shows the Entner-Doudoroff pathway where 6-P-gluconate is dehydrated and then cleaved into pyruvate and glyceraldehyde-3P.

Modules complete in this genome:
* PRPP biosynthesis, ribose-5P => PRPP (M00005)
* Pentose phosphate pathway, non-oxidative phase, fructose-6P => ribose-5P (M00007)
